# Protein processing in endoplasmic reticulum - Actinoallomurus sp. NBC_01490
KEGG pathway actq04141
Organism: Actinoallomurus sp. NBC_01490 (Prokaryotes > Bacteria > Actinomycetota > Actinoallomurus)
The steps and any description are KEGG's general ones. This genome's genes are matched to them by orthology.
Class: Genetic Information Processing > Folding, sorting and degradation

Genes:
OG417_36860: glycoside hydrolase family 47 protein [K01230; EC 3.2.1.113]
OG417_29120: HSP90 family protein [K04079]
htpG (OG417_30585): molecular chaperone HtpG [K04079]
OG417_02350: Hsp20/alpha crystallin family protein [K13993]
OG417_24805: Hsp20/alpha crystallin family protein [K13993]
OG417_25275: Hsp20/alpha crystallin family protein [K13993]
OG417_46035: Hsp20/alpha crystallin family protein [K13993]
